A KEGG organism pathway
Organism: Jeongeupia sp. HS-3 (Prokaryotes > Bacteria > Betaproteobacteria > Jeongeupia)
The steps and any description are KEGG's general ones. This genome's genes are matched to them by orthology.

[Reaction sequence 1]
Step 1: beta-D-Glucose 6-phosphate => D-Glucono-1,5-lactone 6-phosphate. beta-D-Glucose 6-phosphate + NADP+ <=> D-Glucono-1,5-lactone 6-phosphate + NADPH + H+ (R02736, EC 1.1.1.363, 1.1.1.49). Catalysed by glucose-6-phosphate 1-dehydrogenase: zwf (JHS3_03830). Alternatively: beta-D-Glucose 6-phosphate + NAD+ <=> D-Glucono-1,5-lactone 6-phosphate + NADH + H+ (R10907, EC 1.1.1.363). Catalysed by glucose-6-phosphate 1-dehydrogenase: zwf.
Step 2: D-Glucono-1,5-lactone 6-phosphate => 6-Phospho-D-gluconate. D-Glucono-1,5-lactone 6-phosphate + H2O <=> 6-Phospho-D-gluconate (R02035, EC 3.1.1.31). Catalysed by 6-phosphogluconolactonase: pgl (JHS3_03820); 6-phosphogluconolactonase: JHS3_16900.
Step 3: 6-Phospho-D-gluconate => D-Ribulose 5-phosphate. 6-Phospho-D-gluconate + NADP+ <=> D-Ribulose 5-phosphate + CO2 + NADPH + H+ (R01528, EC 1.1.1.44). Catalysed by 6-phosphogluconate dehydrogenase: gndA (JHS3_27340). Alternatively: 6-Phospho-D-gluconate + NAD+ <=> D-Ribulose 5-phosphate + CO2 + NADH + H+ (R10221, EC 1.1.1.343). Catalysed by 6-phosphogluconate dehydrogenase: gndA.
Step 4: D-Ribulose 5-phosphate <=> D-Xylulose 5-phosphate (R01529, EC 5.1.3.1). Catalysed by ribulose-phosphate 3-epimerase: rpe (JHS3_10540).
Step 5: From the product of step 3: D-Ribulose 5-phosphate <=> D-Ribose 5-phosphate. D-Ribose 5-phosphate <=> D-Ribulose 5-phosphate (R01056, EC 5.3.1.6). Catalysed by ribose 5-phosphate isomerase A: rpiA (JHS3_31670).
Step 6: D-Ribose 5-phosphate + D-Xylulose 5-phosphate <=> Sedoheptulose 7-phosphate + D-Glyceraldehyde 3-phosphate. Sedoheptulose 7-phosphate + D-Glyceraldehyde 3-phosphate <=> D-Ribose 5-phosphate + D-Xylulose 5-phosphate (R01641, EC 2.2.1.1). Catalysed by transketolase: tktA (JHS3_21250).
Step 7: Sedoheptulose 7-phosphate + D-Glyceraldehyde 3-phosphate <=> D-Erythrose 4-phosphate + D-Fructose 6-phosphate (R08575, EC 2.2.1.2). Catalysed by transaldolase: JHS3_30080.
Step 8: D-Erythrose 4-phosphate + D-Xylulose 5-phosphate <=> D-Fructose 6-phosphate + D-Glyceraldehyde 3-phosphate. D-Fructose 6-phosphate + D-Glyceraldehyde 3-phosphate <=> D-Erythrose 4-phosphate + D-Xylulose 5-phosphate (R01067, EC 2.2.1.1). Catalysed by transketolase: tktA.
Step 9: D-Fructose 6-phosphate <=> alpha-D-Glucose 6-phosphate. alpha-D-Glucose 6-phosphate <=> D-Fructose 6-phosphate (R13199, EC 5.3.1.9). Catalysed by glucose-6-phosphate isomerase: pgi1 (JHS3_03800).
Step 10: alpha-D-Glucose 6-phosphate <=> beta-D-Glucose 6-phosphate (R02739, EC 5.3.1.9). Catalysed by glucose-6-phosphate isomerase: pgi1.

[Reaction sequence 2]
Step 1: beta-D-Glucose 6-phosphate => D-Glucono-1,5-lactone 6-phosphate. Reaction R02736 (zwf), as in step 1 of reaction sequence 1.
Step 2: D-Glucono-1,5-lactone 6-phosphate => 6-Phospho-D-gluconate. Reaction R02035 (pgl, JHS3_16900), as in step 2 of reaction sequence 1.
Step 3: 6-Phospho-D-gluconate => 2-Dehydro-3-deoxy-6-phospho-D-gluconate. 6-Phospho-D-gluconate <=> 2-Dehydro-3-deoxy-6-phospho-D-gluconate + H2O (R02036, EC 4.2.1.12). Catalysed by phosphogluconate dehydratase: edd (JHS3_03840).
Step 4: 2-Dehydro-3-deoxy-6-phospho-D-gluconate <=> D-Glyceraldehyde 3-phosphate + Pyruvate (R05605, EC 4.1.2.14). Catalysed by 2-dehydro-3-deoxyphosphogluconate aldolase / (4S)-4-hydroxy-2-oxoglutarate aldolase: JHS3_03850; 2-dehydro-3-deoxy-phosphogluconate aldolase: JHS3_16510.

[Reaction sequence 3 (genes listed for only part of it)]
Step 1: D-Ribulose 5-phosphate + Formaldehyde <=> D-arabino-Hex-3-ulose 6-phosphate. Reaction R05338. No gene is listed for this step.
Step 2: D-arabino-Hex-3-ulose 6-phosphate <=> D-Fructose 6-phosphate. Reaction R05339. No gene is listed for this step.
Step 3: D-Fructose 6-phosphate => D-Fructose 1,6-bisphosphate. ATP + D-Fructose 6-phosphate <=> ADP + D-Fructose 1,6-bisphosphate (R00756, EC 2.7.1.11). Catalysed by ATP-dependent phosphofructokinase / diphosphate-dependent phosphofructokinase: pfp (JHS3_00690).
Step 4: D-Fructose 1,6-bisphosphate <=> D-Glyceraldehyde 3-phosphate. D-Fructose 1,6-bisphosphate <=> Glycerone phosphate + D-Glyceraldehyde 3-phosphate (R01068, EC 4.1.2.13). Catalysed by fructose-bisphosphate aldolase, class II: fba (JHS3_30860).

[Further reactions]
  D-Ribose 5-phosphate <=> 5-Phospho-alpha-D-ribose 1-diphosphate. ATP + D-Ribose 5-phosphate <=> AMP + 5-Phospho-alpha-D-ribose 1-diphosphate (R01049, EC 2.7.6.1). Catalysed by ribose-phosphate pyrophosphokinase: prs (JHS3_28580).
  2-Dehydro-3-deoxy-D-gluconate => 2-Dehydro-3-deoxy-6-phospho-D-gluconate. ATP + 2-Dehydro-3-deoxy-D-gluconate <=> ADP + 2-Dehydro-3-deoxy-6-phospho-D-gluconate (R01541, EC 2.7.1.45). Catalysed by 2-dehydro-3-deoxygluconokinase: JHS3_02130.
  D-Xylulose 5-phosphate => D-Glyceraldehyde 3-phosphate. D-Xylulose 5-phosphate + Orthophosphate <=> Acetyl phosphate + D-Glyceraldehyde 3-phosphate + H2O (R01621, EC 4.1.2.9). Catalysed by xylulose-5-phosphate/fructose-6-phosphate phosphoketolase: JHS3_24700.
  D-Fructose 6-phosphate <=> D-Fructose 1,6-bisphosphate. Diphosphate + D-Fructose 6-phosphate <=> Orthophosphate + D-Fructose 1,6-bisphosphate (R00764, EC 2.7.1.90). Catalysed by ATP-dependent phosphofructokinase / diphosphate-dependent phosphofructokinase: pfp.
  alpha-D-Glucose 6-phosphate <=> beta-D-Fructose 6-phosphate (R02740, EC 5.3.1.9). Catalysed by glucose-6-phosphate isomerase: pgi1.
  D-Gluconic acid => 6-Phospho-D-gluconate. ATP + D-Gluconic acid <=> ADP + 6-Phospho-D-gluconate (R01737, EC 2.7.1.12). Catalysed by gluconokinase: aroK-1 (JHS3_08470).
  D-Ribose <=> D-Ribose 5-phosphate. ATP + D-Ribose <=> ADP + D-Ribose 5-phosphate (R01051, EC 2.7.1.15). Catalysed by ribokinase: rbsK (JHS3_17890).
  alpha-D-Ribose 1-phosphate <=> D-Ribose 5-phosphate (R01057, EC 5.4.2.2). Catalysed by phosphoglucomutase: pgm (JHS3_01300), JHS3_04210.
  Deoxyribose <=> 2-Deoxy-D-ribose 5-phosphate. 2-Deoxy-D-ribose 5-phosphate + ADP <=> Deoxyribose + ATP (R02750, EC 2.7.1.15). Catalysed by ribokinase: rbsK.
  2-Amino-2-deoxy-D-gluconate => D-Glucosaminate-6-phosphate. 2-Amino-2-deoxy-D-gluconate + Protein N(pi)-phospho-L-histidine <=> D-Glucosaminate-6-phosphate + Protein histidine (R10407, EC 2.7.1.203). Catalysed by D-glucosaminate PTS system EIIA component: JHS3_16560; D-glucosaminate PTS system EIIB component: JHS3_16550; D-glucosaminate PTS system EIIC component: JHS3_16540; D-glucosaminate PTS system EIID component: JHS3_16530.
  D-Glucosaminate-6-phosphate => 2-Dehydro-3-deoxy-6-phospho-D-gluconate. D-Glucosaminate-6-phosphate <=> 2-Dehydro-3-deoxy-6-phospho-D-gluconate + Ammonia (R10408, EC 4.3.1.29). Catalysed by D-glucosaminate-6-phosphate ammonia-lyase: JHS3_16520.

The pathway described above: Pentose phosphate pathway - Jeongeupia sp. HS-3
KEGG pathway jes00030
Class: Metabolism > Carbohydrate metabolism

[Modules complete in this genome]
  Pentose phosphate pathway (Pentose phosphate cycle) (M00004)
  PRPP biosynthesis, ribose-5P => PRPP (M00005)
  Pentose phosphate pathway, oxidative phase, glucose-6P => ribulose-5P (M00006)
  Pentose phosphate pathway, non-oxidative phase, fructose-6P => ribose-5P (M00007)
  Entner-Doudoroff pathway, glucose-6P => glyceraldehyde-3P + pyruvate (M00008)
